Nitrogen metabolism in Aedes aegypti

Class: Energy metabolism. Proteins placed by automatic annotation (unreviewed entries).

Member: glutamate synthase (NADH) (EC 1.4.1.14). Genes: GltS (Q2KQ96), 5565246 (A0A6I8TQA0)
  2 L-glutamate + NAD(+) = L-glutamine + 2-oxoglutarate + NADH + H(+) [RHEA:13753]
